Solute transport > porins > outer membrane porin (OEP21)
Physcomitrium patens, MapMan bin assignment (PLAZA 5.0)

Identifier: 24.4.2
Parent bin: Solute transport > porins

Genes assigned to this bin (2):
- LOC112293464 (outer envelope pore protein 21, chloroplastic)
- LOC112282310 (outer envelope pore protein 21, chloroplastic)
